glycerophosphodiester degradation

Organism: Cicer arietinum ICC4958
Source: Carietinum_icc4958Cyc enzyme list, placed on PMN pathways by enzyme name (computationally predicted pathway/genome database)

Identifier: PWY-6952
Pathway class: Glycerol Degradation
Linked pathways: glycerone phosphate -> glycolysis I (from glucose 6-phosphate)
Evidence in the reference record: experimental

Summary (from the reference record of this pathway):
Escherichia coli K12 possesses two systems the salvage of glycerophosphoryl diesters, the Glp system and the Ugp system.

In the Glp system, the glpQ gene encodes a periplasmic glycerophosphoryl diester phosphodiesterase (periplasmic GDP) which hydrolyzes deacylated phospholipids to an alcohol and sn-glycerol 3-phosphate. The latter is then transported into the cell by the GlpT transporter. Periplasmic GDP is specific for the glycerophospho- moiety of the substrate, while the alcohol can be any one of several alcohols. This provides the cell with the capability of channeling a wide variety of glycerophosphodiesters into the glpQT-encoded dissimilatory system.

In the Ugp system the diesters are hydrolyzed during transport at the cytoplasmic side of the inner membrane to sn-glycerol 3-phosphate and an alcohol by a cytoplasmic GDP, an enzyme encoded by the ugpQ gene. The Ugp system is induced when the cells are starved for inorganic phospate, which is generates phosphate by the system [PMID 1851953].

In Escherichia coli sn-glycerol 3-phosphate can be further metabolized to glycerone phosphate by either of two membrane-bound enzymes, depending on the growth conditions. The presumed role of this process is the salvage of glycerol and glycerol phosphates generated by the breakdown of phospholipids and triacylglycerol. Under aerobic conditions, a homodimeric aerobic glycerol-3-P dehydrogenase (encoded by the glpD gene) is produced, which can accept either oxygen or nitrate as the electron acceptor [PMID 340460]. Under anaerobic conditions, a different glycerol-3-P dehydrogenase is preferentially expressed. This tri-heteromeric protein complex, which is encoded by the glpACB operon, channels the electrons from sn-glycerol 3-phosphate to either fumarate or nitrate [PMID 3286606].

Steps:
1. an sn-glycerol 3-phosphate + H2O => an alcohol + sn-glycerol 3-phosphate + H+ (EC 3.1.4.46; GLYCPDIESTER-RXN)
   enzyme: glycerophosphoryl diester phosphodiesterase, encoded by Ca_23938, Ca_23981, Ca_24060, Ca_24664, Ca_06683, Ca_06711, Ca_28207, Ca_28257, Ca_03096, Ca_03097, Ca_30044, Ca_21428, Ca_22155, Ca_12681
2. an electron-transfer quinone + sn-glycerol 3-phosphate [in] => an electron-transfer quinol + glycerone phosphate [in] (EC 1.1.5.3; RXN-15745; location: inner membrane (sensu Gram-negative Bacteria))
   no enzyme is linked to this step in the database

Genes (14): Ca_23938, Ca_23981, Ca_24060, Ca_24664, Ca_06683, Ca_06711, Ca_28207, Ca_28257, Ca_03096, Ca_03097, Ca_30044, Ca_21428, Ca_22155, Ca_12681
